Fanconi anemia pathway - Melampsora larici-populina
KEGG pathway mlr03460
Organism: Melampsora larici-populina (Eukaryotes > Fungi > Basidiomycetes > Pucciniomycetes)
The steps and any description are KEGG's general ones. This genome's genes are matched to them by orthology.
Class: Genetic Information Processing > Replication and repair

The Fanconi anemia pathway is required for the efficient repair of damaged DNA, especially interstrand cross-links (ICLs). DNA ICL is directly recognized by FANCM and associated proteins, that recruit the FA core complex. The FA core complex monoubiquitinates FANCD2 and FANCI. The monoubiquitinated FANCD2/FANCI becomes an active form and interacts with a series of DNA repair proteins and facilitates downstream repair pathways. Fanconi anemia is caused by mutations in one of at least 13 FA genes and is characterized by congenital growth abnormalities, bone marrow failure and cancer predisposition.

Interactions and regulation (reference wiring, genes placed by orthology):
Key: -> activation, -| inhibition, => induced expression, =| repressed expression, --- binding, -+- dissociation, ..> indirect effect, -/- lost interaction, ... state change.
MELLADRAFT_105846 [TELO2] -> MELLADRAFT_22295 [ATR]
MELLADRAFT_34533 [TOP3] --- MELLADRAFT_74880 [RFA1]/MELLADRAFT_44876 [RFA2]/MELLADRAFT_70702 [RPA3]
MELLADRAFT_76689 [BRCA2] -> MELLADRAFT_101700 [RAD51L2]
MELLADRAFT_103952 [FAN1] -> the complex of MELLADRAFT_111529 [MLH1] + MELLADRAFT_37375 [PMS2]

Genes:
MELLADRAFT_22295: hypothetical protein [K06640; EC 2.7.11.1]
MELLADRAFT_90291: hypothetical protein [K11511]
MELLADRAFT_107795: hypothetical protein [K15360]
MELLADRAFT_105846: hypothetical protein [K11137]
MELLADRAFT_105956: hypothetical protein [K15361]
MELLADRAFT_76689: hypothetical protein [K08775]
MELLADRAFT_101700: hypothetical protein [K10870]
MELLADRAFT_103952: hypothetical protein [K15363; EC 3.1.21.-, 3.1.4.1]
MELLADRAFT_111529: hypothetical protein [K08734]
MELLADRAFT_37375: hypothetical protein [K10858]
MELLADRAFT_35660: hypothetical protein [K03515; EC 2.7.7.-]
MELLADRAFT_33498: hypothetical protein [K02350; EC 2.7.7.7]
MELLADRAFT_117712: hypothetical protein [K03509; EC 2.7.7.7]
MELLADRAFT_34533: hypothetical protein [K03165; EC 5.6.2.1]
MELLADRAFT_74880: hypothetical protein [K07466]
MELLADRAFT_44876: hypothetical protein [K10739]
MELLADRAFT_70702: hypothetical protein [K10740]
MELLADRAFT_50702: hypothetical protein [K08991; EC 3.1.22.-]
MELLADRAFT_59062: hypothetical protein [K08991; EC 3.1.22.-]
MellpRad16 (MELLADRAFT_32538): DNA repair protein rad16 [K10848; EC 3.1.-.-]
MELLADRAFT_39770: hypothetical protein [K10849]
MELLADRAFT_40851: hypothetical protein [K15078; EC 3.6.1.-]
